mevalonate pathway I

Organism: Zea mays M37W
Source: MaizeGDB_E2P2_M37W E2P2 pathway table (computationally predicted pathway/genome database)

Identifier: PWY-922
Synonyms: isoprenoid pathway; MVA pathway; isopentenyl diphosphate biosynthesis; dimethylallyl diphosphate biosynthesis
Pathway class: Mevalonate Pathways
Linked pathways: 3-methylbut-3-en-1-yl diphosphate -> geranyl diphosphate biosynthesis; acetyl-CoA -> pyruvate decarboxylation to acetyl CoA; prenyl diphosphate -> trans, trans-farnesyl diphosphate biosynthesis; (2E,6E)-farnesyl diphosphate -> superpathway of ergosterol biosynthesis I
Evidence in the reference record: computational

Summary (from the reference record of this pathway):
General Information: The biosynthesis of 3-methylbut-3-en-1-yl diphosphate (IPP) occurs via two distinct routes: the mevalonate pathway I (MVA pathway, this pathway) and the methylerythritol phosphate pathway I (MEP pathway). In the former, IPP is synthesized from the condensation of three acetyl-CoA molecules; General background: The biosynthesis of isopentenyl pyrophosphate (IPP) occurs via two distinct routes: the mevalonate pathway (MVA pathway, this pathway) and the methylerythritol phosphate pathway I (MEP pathway) [PMID 10584331]. In the former, IPP is synthesized from the condensation of three acetyl-CoA molecules; in contrast the MEP pathway occurs via the condensation of pyruvate and D-glyceraldehyde 3-phosphate. For many years, the MVA pathway was considered to be the sole source of IPP in all living organisms, however, several inconsistencies led to the discovery of the MEP pathway in bacteria and plants. In the latter the MVA pathway is located in the cytosol whilst the MEP pathway is found in plastids [PMID 12735695]. In eukaryotic cells, the mevalonate pathway leads to phytosterol biosynthesis (plants), superpathway of ergosterol biosynthesis I and dolichols via the formation of farnesyl diphosphate (FPP). IPP from this pathway is also used to synthesize cytosolic geranylgeranyl diphosphate (GGPP) which is used (along with FPP) for the prenylation of proteins. In plants, the mevalonate pathway is also a source of isoprene units for the biosynthesis of a variety of terpenoids (cytokinins, brassinosteroids, sesquiterpenes, polyprenoids). However, the MVA pathway appears not to function independently from the MEP pathway but rather interacts through metabolic cross-talk [PMID 12736259]. About the pathway: This pathway described as mevalonat pathway displays the enzymatic steps that lead to mevalonate and the further conversion towards dimethylallyl pyrophosphate (DMPP) one of the crucial intermediates that give rise to several terpenoid and plant hormone pathways. Most of the enzymes characterized in Arabidopsis thaliana from this pathway have been demonstrated to be fully functional, largely through functional complementation of bacterial and yeast mutant strains. The first enzyme of the pathway, i.e. acetoacetyl (AcAc)-CoA thiolase (AACT; EC 2.3.1.9) that catalyzes the condensation of two acetyl-CoA to form acetoacetyl-CoA has not yet been identified in Arabidopsis. The following enzyme hydroxymethylglutaryl-CoA synthase (HMGS) catalyzes the formation of the thermodynamically favourable aldol condensation of one molecule of AcAc-CoA with acetyl-CoA to form one molecule of S-HMG-CoA [PMID 8566777]. The proposal that the conversion from acetyl-CoA to hydroxymethylglutaryl-CoA comprising two enzymatic steps is carried out by a single enzyme [PMID 1685759] [PMID 8123686] was not confirmed as the yeast mutant deficient in acetoacetyl-CoA thiolase could not be functionally complemented. The isolation and characterization of hydroxymethylglutaryl-CoA synthase from Brassica juncea indicates that those conversions are conducted by two independent proteins [PMID 15233626]. The last enzymatic step to form mevalonate is accomplished by hydroxymethylglutaryl-CoA (HMG-CoA) reductase, which are encoded in Arabidopsis by two genes HMG1 and HMG2 from which HMG1 forms two isoforms, HMGR1S and HMGR1L [PMID 10333388]. The enzyme is located within the Endoplasmatic Reticulum (ER) but has also been found within new and so far unidentified vesicular structures in the cytoplasm and within the vacuole of differentiated cotyledon cells [PMID 15618432]. The remaining steps towards DMPP comprise two phosphorylation steps to convert mevalonate to mevalonate-5-diphosphate [PMID 7958957] [PMID 10794536]. Following the ATP-dependent decarboxylation of mevalonate-5-diphosphate to generate isopentenyl-pyrophosphate (IPP) [PMID 10344201] the final enzyme of the pathway, isopentenyl-diphosphate delta-isomerase encoded by two genes (IPP1, IPP2) forms dimethylallyl pyrophosphate (DMPP) [PMID 9484444].

Reactions in order:
1. 2 acetyl-CoA <=> acetoacetyl-CoA + coenzyme A (EC 2.3.1.16, 2.3.1.9; ACETYL-COA-ACETYLTRANSFER-RXN)
   enzyme: acetyl-CoA C-acyltransferase, encoded by Zm00032ab040570, Zm00032ab096780, Zm00032ab180740, Zm00032ab229700, Zm00032ab245610, Zm00032ab267960
2. acetoacetyl-CoA + H2O + acetyl-CoA => H+ + coenzyme A + (S)-3-hydroxy-3-methylglutaryl-CoA (EC 2.3.3.10; HYDROXYMETHYLGLUTARYL-COA-SYNTHASE-RXN)
   enzyme: hydroxymethylglutaryl-CoA synthase, encoded by Zm00032ab001490, Zm00032ab106460, Zm00032ab201310, Zm00032ab333640, Zm00032ab421060
3. 2 H+ + 2 NADPH + (S)-3-hydroxy-3-methylglutaryl-CoA <=> 2 NADP+ + coenzyme A + (R)-mevalonate (EC 1.1.1.34; 1.1.1.34-RXN)
   enzyme: hydroxymethylglutaryl-CoA reductase (NADPH), encoded by Zm00032ab029160, Zm00032ab105330, Zm00032ab143220, Zm00032ab158350, Zm00032ab189990, Zm00032ab195340, Zm00032ab206630, Zm00032ab261230, Zm00032ab315310, Zm00032ab331660, Zm00032ab332520, Zm00032ab417570, Zm00032ab449730, Zm00032ab450110
4. (R)-mevalonate + ATP <=> H+ + (R)-5-phosphomevalonate + ADP (EC 2.7.1.36; MEVALONATE-KINASE-RXN)
   enzyme: mevalonate kinase, encoded by Zm00032ab041240, Zm00032ab216560, Zm00032ab216810, Zm00032ab358320, Zm00032ab423890
5. (R)-5-phosphomevalonate + ATP <=> (R)-mevalonate diphosphate + ADP (EC 2.7.4.2; PHOSPHOMEVALONATE-KINASE-RXN)
   enzyme: phosphomevalonate kinase, encoded by Zm00032ab011240, Zm00032ab415490
6. (R)-mevalonate diphosphate + ATP => phosphate + CO2 + 3-methylbut-3-en-1-yl diphosphate + ADP (EC 4.1.1.33; DIPHOSPHOMEVALONTE-DECARBOXYLASE-RXN)
   enzyme: diphosphomevalonate decarboxylase, encoded by Zm00032ab058820, Zm00032ab074300, Zm00032ab259680, Zm00032ab266790
7. 3-methylbut-3-en-1-yl diphosphate <=> prenyl diphosphate (EC 5.3.3.2; IPPISOM-RXN)
   enzyme: isopentenyl-diphosphate Delta-isomerase, encoded by Zm00032ab198710, Zm00032ab300520, Zm00032ab338620, Zm00032ab365330

Genes (40): Zm00032ab040570, Zm00032ab096780, Zm00032ab180740, Zm00032ab229700, Zm00032ab245610, Zm00032ab267960, Zm00032ab001490, Zm00032ab106460, Zm00032ab201310, Zm00032ab333640, Zm00032ab421060, Zm00032ab029160, Zm00032ab105330, Zm00032ab143220, Zm00032ab158350, Zm00032ab189990, Zm00032ab195340, Zm00032ab206630, Zm00032ab261230, Zm00032ab315310, Zm00032ab331660, Zm00032ab332520, Zm00032ab417570, Zm00032ab449730, Zm00032ab450110, Zm00032ab041240, Zm00032ab216560, Zm00032ab216810, Zm00032ab358320, Zm00032ab423890, Zm00032ab011240, Zm00032ab415490, Zm00032ab058820, Zm00032ab074300, Zm00032ab259680, Zm00032ab266790, Zm00032ab198710, Zm00032ab300520, Zm00032ab338620, Zm00032ab365330
